AGORA2 Corynebacterium phoceense DSM 100570: Purine synthesis
Organism: Corynebacterium phoceense DSM 100570
14 reactions and 12 genes.

1. adenylsuccinate lyase, EC 4.3.2.2
   N6-(1,2-Dicarboxyethyl)-AMP ⇌ AMP + Fumarate  (cytosol)
   Genes: purB [BN9444_RS01790] or purB [BN9444_RS01790]

2. adenylosuccinate lyase, EC 4.3.2.2
   (S)-2-[5-Amino-1-(5-phospho-D-ribosyl)imidazole-4-carboxamido]succinate ⇌ 5-Amino-1-(5-Phospho-D-ribosyl)imidazole-4-carboxamide + Fumarate  (cytosol)
   Genes: purB [BN9444_RS01790]

3. Phosphoribosylaminoimidazolecarboxamide Formyltransferase, EC 2.1.2.3
   10-Formyltetrahydrofolate + 5-Amino-1-(5-Phospho-D-ribosyl)imidazole-4-carboxamide ⇌ 5-Formamido-1-(5-phospho-D-ribosyl)imidazole-4-carboxamide + 5,6,7,8-Tetrahydrofolate  (cytosol)
   Genes: purH [BN9444_RS05165]

4. IMP Cyclohydrolase, EC 2.1.2.3, 3.5.4.10
   H2O + IMP ⇌ 5-Formamido-1-(5-phospho-D-ribosyl)imidazole-4-carboxamide  (cytosol)
   Genes: purH [BN9444_RS05165]

5. 1-(5-Phosphoribosyl)-5-amino-4-imidazolecarboxamide:pyrophosphate phosphoribosyltransferase
   5-Amino-4-imidazolecarboxyamide + 5-Phospho-alpha-D-ribose 1-diphosphate → 5-Amino-1-(5-Phospho-D-ribosyl)imidazole-4-carboxamide + H+ + Diphosphate  (cytosol)
   Genes: BN9444_RS09375

6. phosphoribosylaminoimidazole carboxylase (mutase rxn), EC 5.4.99.18
   5-amino-1-(5-phospho-D-ribosyl)imidazole-4-carboxylate ⇌ 5-phosphoribosyl-5-carboxyaminoimidazole  (cytosol)
   Genes: purE [BN9444_RS05835]

7. Glutamine Phosphoribosyldiphosphate Amidotransferase, EC 2.4.2.14
   L-glutamine + H2O + 5-Phospho-alpha-D-ribose 1-diphosphate → L-glutamate + Diphosphate + 5-Phospho-beta-D-ribosylamine  (cytosol)
   Genes: BN9444_RS13245

8. phosphoribosylglycinamide synthetase, EC 6.3.4.13
   ATP + Glycine + 5-Phospho-beta-D-ribosylamine → ADP + N1-(5-Phospho-D-ribosyl)glycinamide + H+ + phosphate  (cytosol)
   Genes: purD [BN9444_RS01795]

9. phosphoribosylglycinamide formyltransferase, irreversible, EC 2.1.2.2
   10-Formyltetrahydrofolate + N1-(5-Phospho-D-ribosyl)glycinamide → N2-Formyl-N1-(5-phospho-D-ribosyl)glycinamide + H+ + 5,6,7,8-Tetrahydrofolate  (cytosol)
   Genes: purN [BN9444_RS05160]

10. Phosphoribosylformylglycinamidine Synthase, EC 6.3.5.3
   ATP + N2-Formyl-N1-(5-phospho-D-ribosyl)glycinamide + L-glutamine + H2O → ADP + 2-(Formamido)-N1-(5-phospho-D-ribosyl)acetamidine + L-glutamate + H+ + phosphate  (cytosol)
   Genes: BN9444_RS01590 and BN9444_RS01590

11. phosphoribosylaminoimidazole synthase, EC 6.3.3.1
   ATP + 2-(Formamido)-N1-(5-phospho-D-ribosyl)acetamidine → ADP + 5-amino-1-(5-phospho-D-ribosyl)imidazole + 2 H+ + phosphate  (cytosol)
   Genes: purM [BN9444_RS13240]

12. phosphoribosylaminoimidazole carboxylase, EC 6.3.4.18
   5-amino-1-(5-phospho-D-ribosyl)imidazole + ATP + Bicarbonate → 5-phosphoribosyl-5-carboxyaminoimidazole + ADP + H+ + phosphate  (cytosol)
   Genes: BN9444_RS05840

13. GAR transformylase-T, EC 2.1.2.-
   ATP + Formate + N1-(5-Phospho-D-ribosyl)glycinamide → ADP + N2-Formyl-N1-(5-phospho-D-ribosyl)glycinamide + H+ + phosphate  (cytosol)
   Genes: purT [BN9444_RS00870]

14. phosphoribosylaminoimidazolesuccinocarboxamide synthase, EC 6.3.2.6
   5-amino-1-(5-phospho-D-ribosyl)imidazole-4-carboxylate + L-aspartate + ATP → (S)-2-[5-Amino-1-(5-phospho-D-ribosyl)imidazole-4-carboxamido]succinate + ADP + H+ + phosphate  (cytosol)
   Genes: BN9444_RS01780